# Fluorobenzoate degradation - Shewanella benthica
KEGG pathway sbk00364
Organism: Shewanella benthica (Prokaryotes > Bacteria > other Gammaproteobacteria > Shewanella)
Derived from the reference map by orthology, which does not show that the pathway is active here.
Class: Metabolism > Xenobiotics biodegradation and metabolism

## Reactions
5-Fluoromuconolactone => 2-Maleylacetate. 5-Fluoromuconolactone + H2O <=> 2-Maleylacetate + Hydrofluoric acid (R08120, EC 3.1.1.45). Catalysed by carboxymethylenebutenolidase: SHEWBE_1296.
4-Fluoromuconolactone => 2-Maleylacetate. 4-Fluoromuconolactone + H2O <=> 2-Maleylacetate + Hydrofluoric acid (R08121, EC 3.1.1.45). Catalysed by carboxymethylenebutenolidase: SHEWBE_1296.
